Biosynthesis of various siderophores - Enterobacter hormaechei subsp. hormaechei
KEGG pathway eclz00975
Organism: Enterobacter hormaechei subsp. hormaechei (Prokaryotes > Bacteria > Enterobacteria > Enterobacter)
Projected from a reference pathway through KEGG orthologs, so not all of it need apply to this organism.
Class: Metabolism > Biosynthesis of other secondary metabolites

[Aerobactin biosynthesis, lysine => aerobactin (module M00918, complete in this genome)]
1. L-Lysine => N6-Hydroxy-L-lysine. L-Lysine + Oxygen + NADPH + H+ <=> N6-Hydroxy-L-lysine + NADP+ + H2O (R00448, EC 1.14.13.59). Catalysed by lysine N6-hydroxylase: LI64_13685.
2. N6-Hydroxy-L-lysine => N6-Acetyl-N6-hydroxy-L-lysine. Acetyl-CoA + N6-Hydroxy-L-lysine <=> CoA + N6-Acetyl-N6-hydroxy-L-lysine (R03168, EC 2.3.1.102). Catalysed by acetyl CoA:N6-hydroxylysine acetyl transferase: LI64_13675.
3. N6-Acetyl-N6-hydroxy-L-lysine + Citrate => N2-Citryl-N6-acetyl-N6-hydroxy-L-lysine. Citrate + N6-Acetyl-N6-hydroxy-L-lysine + ATP <=> N2-Citryl-N6-acetyl-N6-hydroxy-L-lysine + AMP + Diphosphate (R10090, EC 6.3.2.38). Catalysed by N2-citryl-N6-acetyl-N6-hydroxylysine synthase: LI64_13670.
4. N2-Citryl-N6-acetyl-N6-hydroxy-L-lysine => Aerobactin. N2-Citryl-N6-acetyl-N6-hydroxy-L-lysine + N6-Acetyl-N6-hydroxy-L-lysine + ATP <=> Aerobactin + AMP + Diphosphate (R10091, EC 6.3.2.39). Catalysed by aerobactin synthase: LI64_13680.

[Further reactions]
  Links L-Aspartate 4-semialdehyde and L-2,4-Diaminobutanoate. L-Glutamate + L-Aspartate 4-semialdehyde <=> 2-Oxoglutarate + L-2,4-Diaminobutanoate (R06977, EC 2.6.1.76). Catalysed by diaminobutyrate-2-oxoglutarate transaminase: LI64_14185.
  Links L-2,4-Diaminobutanoate and 1,3-Diaminopropane. L-2,4-Diaminobutanoate <=> 1,3-Diaminopropane + CO2 (R07650, EC 4.1.1.86). Catalysed by L-2,4-diaminobutyrate decarboxylase: LI64_14190.

[Compounds on the reference map, across all species]
L-Glutamate; L-Lysine; L-Serine; L-Ornithine; Putrescine; Citrate; 3,4-Dihydroxybenzoate; Spermidine; L-Aspartate 4-semialdehyde; D-Ornithine; 1,3-Diaminopropane; O-Phospho-L-serine; N6-Hydroxy-L-lysine; Cadaverine; 3-Dehydroshikimate; L-2,4-Diaminobutanoate; L-2,3-Diaminopropanoate; N6-Acetyl-N6-hydroxy-L-lysine; Aerobactin; Deferoxamine; N2-Citryl-N6-acetyl-N6-hydroxy-L-lysine; 3,4-Dihydroxybenzoyl-[aryl-carrier protein]; (3,4-Dihydroxybenzoyl)adenylate; N-Citryl-spermidine; N1-(3,4-Dihydroxybenzoyl)-N8-citryl spermidine; N-[(2S)-2-Amino-2-carboxyethyl]-L-glutamate; N8,N'8-Citryl-bis(spermidine); N1-(3,4-Dihydroxybenzoyl)-N8,N'8-citryl-bis(spermidine); 2-[(L-Alanin-3-ylcarbamoyl)methyl]-2-hydroxybutanedioate; 2-[(2-Aminoethylcarbamoyl)methyl]-2-hydroxybutanedioate; 2-[(L-Alanin-3-ylcarbamoyl)methyl]-3-(2-aminoethylcarbamoyl)-2-hydroxypropanoate; Staphyloferrin B; N5-Citryl-D-ornithine; Staphyloferrin A; Petrobactin; N-Hydroxyputrescine; Pre-putrebactin; Putrebactin; N1-Hydroxy-N1-succinylputrescine; N1-Hydroxy-N1-succinylcadaverine; Bisucaberin B; Bisucaberin; O-Citrylserine; N-Citryl-ethanolamine; Diaminobutyryl-citryl-ethanolamine; alpha-Ketoglutaryl-diaminobutyryl-citryl-ethanolamine; Diaminobutyryl-citryl-ethanolamino-alpha-ketoglutarate; Achromobactin; Vibrioferrin; 4-[[(3S)-4-Amino-3-hydroxybutyl]-hydroxyamino]-4-oxobutanoic acid; Alcaligin; N-Hydroxycadaverine; Desferrioxamine G1; Desferrioxamine E; N4-Hydroxy-1-aminopropane; N4-Acetyl-N4-hydroxy-1-aminopropane; N1-Citryl-N4-acetyl-N4-hydroxy-1-aminopropane; Schizokinen; Rhizobactin 1021; Alanyl-O-citryl-aminoehanol; N-Hydroxy-N-acetylcadaverine; Rhizoferrin; N-Citryputrescine; N-Citrylornithine; Pre-alcaligin

[Modules complete in this genome]
  Aerobactin biosynthesis, lysine => aerobactin (M00918)
